Organism: Stella humosa ATCC 43930, genome GCF_006738645.1 (Alphaproteobacteria); 5 of 11 orthologous groups of one pathway present.

- ThiD, Hydroxymethylpyrimidine/phosphomethylpyrimidine kinase (COG0351; EC 2.7.1.49;EC 2.7.4.7): STVA_RS24550 (WP_123691085.1, 267 aa)
- ThiS, Sulfur carrier protein ThiS (COG2104): STVA_RS11415 (WP_123688074.1, 68 aa)
- ThiE, Thiamine monophosphate synthase (COG0352; EC 2.5.1.3): STVA_RS24700 (WP_123691396.1, 214 aa)
- ThiG, Thiazole synthase ThiGH, ThiG subunit (COG2022; EC 2.8.1.10): STVA_RS11420 (WP_123688784.1, 257 aa)
- ThiL, Thiamine monophosphate kinase (COG0611; EC 2.7.4.16): STVA_RS12130 (WP_245978176.1, 323 aa)
Not found in this genome: ThiC (COG0422), ThiI (COG0301), ThiH (COG1060), ThiM (COG2145), ThiN (COG1564), ThiR (COG1992)

Pathway or system: Thiamine biosynthesis.
